Fatty Acid Degradation in Tannerella serpentiformis
Subsystem of 712710.42 (emmamglass/ProbioticsAndWomensHealth), a genome-scale metabolic model of Tannerella serpentiformis. It holds 4 reactions and 2 genes.
The model file names no subsystems; reactions are grouped by the subsystem or pathway that their identifiers have in BiGG, VMH, KEGG or MetaCyc, so a group may be only a fragment of its pathway.
The model names genes by KEGG entries, such as laj:A0128_11770. These are probably homologs, not this organism's own genes.

reaction | equation | compartment | EC | gene rule | PMID
Butanoyl-CoA:oxygen 2-oxidoreductase | Butyryl-CoA + FAD <=> Crotonyl-CoA + FADH2 | cytosol | 1.3.3.6, 1.3.8.1, 1.3.99.- | laj:A0128_11770 or fnu:FN1424 | -
Lauroyl-CoA:(acceptor) 2,3-oxidoreductase | (2E)-Dodecenoyl-CoA + FADH2 => Lauroyl-CoA + FAD | cytosol | 1.3.3.6, 1.3.99.-, 1.3.99.13 | laj:A0128_11770 | -
Octanoyl-CoA:oxygen 2-oxidoreductase | (2E)-Octenoyl-CoA + FADH2 => Octanoyl-CoA + FAD | cytosol | 1.3.3.6, 1.3.99.-, 1.3.99.13 | laj:A0128_11770 | -
Decanoyl-CoA:(acceptor) 2,3-oxidoreductase | (2E)-Decenoyl-CoA + FADH2 => Decanoyl-CoA + FAD | cytosol | 1.3.3.6, 1.3.99.-, 1.3.99.13 | laj:A0128_11770 | -